L-tryptophan biosynthesis in Enterococcus casseliflavus EC20

Class: Amino-acid biosynthesis. Proteins placed by automatic annotation (unreviewed entries).

Sub-pathway: L-tryptophan from chorismate
Step 1 of 5: anthranilate synthase (EC 4.1.3.27). Genes: trpE (ECBG_00616, C9A786)
  chorismate + L-glutamine = anthranilate + pyruvate + L-glutamate + H(+) [RHEA:21732]
Step 2 of 5: anthranilate phosphoribosyltransferase (EC 2.4.2.18). Genes: trpD (ECBG_00618, C9A788)
  N-(5-phospho-beta-D-ribosyl)anthranilate + diphosphate = 5-phospho-alpha-D-ribose 1-diphosphate + anthranilate [RHEA:11768]
Step 3 of 5: phosphoribosylanthranilate isomerase (EC 5.3.1.24). Genes: trpF (ECBG_00620, C9A790)
  N-(5-phospho-beta-D-ribosyl)anthranilate = 1-(2-carboxyphenylamino)-1-deoxy-D-ribulose 5-phosphate [RHEA:21540]
Step 4 of 5: indole-3-glycerol-phosphate synthase (EC 4.1.1.48). Genes: trpC (ECBG_00619, C9A789)
  1-(2-carboxyphenylamino)-1-deoxy-D-ribulose 5-phosphate + H(+) = (1S,2R)-1-C-(indol-3-yl)glycerol 3-phosphate + CO2 + H2O [RHEA:23476]
Step 5 of 5: tryptophan synthase (EC 4.2.1.20). Genes: trpB (ECBG_00621, C9A791), trpA (ECBG_00622, C9A792)
  (1S,2R)-1-C-(indol-3-yl)glycerol 3-phosphate + L-serine = D-glyceraldehyde 3-phosphate + L-tryptophan + H2O [RHEA:10532]
